One CAZy family.
Activities in Family: Inverting undecaprenyl-diphospho-oligosaccharyl transferase (O-antigen polymerase) (EC 2.4.99.-); Retaining undecaprenyl-diphospho-oligosaccharyl transferase (O-antigen polymerase) (EC 2.4.99.-);
Mechanism: Retaining (inferred) a

Characterized enzymes:
undecaprenyl-diphospho-oligosaccharyl transferase (O-antigen polymerase; WzY), EC 2.4.99.- - Escherichia coli; GenBank AAO39700.1; UniProt Q84DG1
undecaprenyl-diphospho-oligosaccharyl transferase (O-antigen polymerase; WzY), EC 2.4.99.- - Escherichia coli 182-02; GenBank BAQ02068.1; UniProt A3E2C7
undecaprenyl-diphospho-oligosaccharyl transferase (O-antigen polymerase; WzY), EC 2.4.99.- - Escherichia coli 43w; GenBank BAQ02224.1; UniProt A3E2C7
undecaprenyl-diphospho-oligosaccharyl transferase (O-antigen polymerase; WzY), EC 2.4.99.- - Escherichia coli H7; GenBank BAQ00879.1; UniProt A0A0A8J3A9
undecaprenyl-diphospho-oligosaccharyl transferase (O-antigen polymerase; WzY), EC 2.4.99.- - Escherichia coli K1a; GenBank BAQ00758.1; UniProt A0A0A8J443
undecaprenyl-diphospho-oligosaccharyl transferase (O-antigen polymerase; WzY), EC 2.4.99.- - Escherichia coli SN3B-1; GenBank BAQ01843.1; UniProt A0A0A6ZE93
undecaprenyl-diphospho-oligosaccharyl transferase (O-antigen polymerase; WzY), EC 2.4.99.- - Escherichia coli VW187; GenBank AAD44158.1; UniProt Q9XCW0
undecaprenyl-diphospho-oligosaccharyl transferase (O-antigen polymerase; WzY), EC 2.4.99.- - Shigella dysenteriae M1354; GenBank AAR97964.1; UniProt Q6U1H7
undecaprenyl-diphospho-oligosaccharyl transferase (O-antigen polymerase; WzY) (fragment), EC 2.4.99.- - Yersinia pseudotuberculosis; GenBank AKA20948.1; UniProt A0A141AXW2
undecaprenyl-diphospho-oligosaccharyl transferase (O-antigen polymerase; WzY), EC 2.4.99.- - Yersinia pseudotuberculosis CN3; GenBank ACV53000.1; UniProt C8YSA4
undecaprenyl-diphospho-oligosaccharyl transferase (O-antigen polymerase; WzY), EC 2.4.99.- - Yersinia pseudotuberculosis R80; GenBank ACV52983.1; UniProt C8YS87
undecaprenyl-diphospho-oligosaccharyl transferase (O-antigen polymerase; WzY), EC 2.4.99.- - Yersinia pseudotuberculosis str. PA3606; GenBank CAB63298.1; UniProt Q9RCB5

The entry described above is GlycosylTransferase family GT135.